Ribosome 50S subunit in Erythrobacter litoralis HTCC2594

Genome GCF_000013005.1 (Alphaproteobacteria); 33 of 33 orthologous groups present.

- RplA, Ribosomal protein L1 (COG0081): EL2594_RS00070 (WP_011412984.1, 230 aa)
- RplB, Ribosomal protein L2 (COG0090): EL2594_RS08100 (WP_011414559.1, 278 aa)
- RplC, Ribosomal protein L3 (COG0087): EL2594_RS08115 (WP_011414562.1, 289 aa)
- RplD, Ribosomal protein L4 (COG0088): EL2594_RS08110 (WP_011414561.1, 207 aa)
- RplE, Ribosomal protein L5 (COG0094): EL2594_RS08055 (WP_041685196.1, 192 aa)
- RplF, Ribosomal protein L6P/L9E (COG0097): EL2594_RS08040 (WP_011414547.1, 177 aa)
- RplI, Ribosomal protein L9 (COG0359): EL2594_RS07290 (WP_011414400.1, 232 aa)
- RplJ, Ribosomal protein L10 (COG0244): EL2594_RS14205 (WP_011415799.1, 171 aa)
- RplK, Ribosomal protein L11 (COG0080): EL2594_RS00065 (WP_011412983.1, 143 aa)
- RplL, Ribosomal protein L7/L12 (COG0222): EL2594_RS14200 (WP_011415798.1, 125 aa)
- RplM, Ribosomal protein L13 (COG0102): EL2594_RS12650 (WP_011415486.1, 159 aa)
- RplN, Ribosomal protein L14 (COG0093): EL2594_RS08065 (WP_011414552.1, 122 aa)
- RplO, Ribosomal protein L15 (COG0200): EL2594_RS08015 (WP_011414542.1, 176 aa)
- RplP, Ribosomal protein L16/L10AE (COG0197): EL2594_RS08080 (WP_011414555.1, 144 aa)
- RplQ, Ribosomal protein L17 (COG0203): EL2594_RS07980 (WP_011414535.1, 140 aa)
- RplR, Ribosomal protein L18 (COG0256): EL2594_RS08035 (WP_011414546.1, 114 aa)
- RplS, Ribosomal protein L19 (COG0335): EL2594_RS07365 (WP_011414415.1, 128 aa)
- RplT, Ribosomal protein L20 (COG0292): EL2594_RS13605 (WP_011415678.1, 119 aa)
- RplU, Ribosomal protein L21 (COG0261): EL2594_RS02775 (WP_041685598.1, 178 aa)
- RplV, Ribosomal protein L22 (COG0091): EL2594_RS08090 (WP_011414557.1, 125 aa)
- RplW, Ribosomal protein L23 (COG0089): EL2594_RS08105 (WP_011414560.1, 101 aa)
- RplX, Ribosomal protein L24 (COG0198): EL2594_RS08060 (WP_011414551.1, 106 aa)
- RplY, Ribosomal protein L25 (general stress protein Ctc) (COG1825): EL2594_RS05780 (WP_011414096.1, 229 aa)
- RpmA, Ribosomal protein L27 (COG0211): EL2594_RS02780 (WP_011413531.1, 89 aa)
- RpmB, Ribosomal protein L28 (COG0227): EL2594_RS12480 (WP_011415452.1, 99 aa)
- RpmC, Ribosomal protein L29 (COG0255): EL2594_RS08075 (WP_011414554.1, 68 aa)
- RpmD, Ribosomal protein L30/L7E (COG1841): EL2594_RS08025 (WP_011414544.1, 58 aa)
- RpmE, Ribosomal protein L31 (COG0254): EL2594_RS03795 (WP_011413734.1, 74 aa)
- RpmF, Ribosomal protein L32 (COG0333): EL2594_RS08545 (WP_011414648.1, 59 aa)
- RpmG, Ribosomal protein L33 (COG0267): EL2594_RS11765 (WP_010233410.1, 55 aa)
- RpmH, Ribosomal protein L34 (COG0230): EL2594_RS10510 (WP_041685268.1, 44 aa)
- RpmI, Ribosomal protein L35 (COG0291): EL2594_RS13600 (WP_011415677.1, 67 aa)
- RpmJ, Ribosomal protein L36 (COG0257): EL2594_RS10740 (WP_011415100.1, 41 aa)
